A KEGG organism pathway
Organism: Barnesiella viscericola (Prokaryotes > Bacteria > Bacteroidota > Barnesiella)
Derived from the reference map by orthology, which does not show that the pathway is active here.
Only part of this genome's gene assignments is listed here.

Genes:
secA (BARVI_08650): preprotein translocase subunit SecA [K03070; EC 7.4.2.8]
BARVI_11065: preprotein translocase subunit SecE [K03073]
BARVI_04880: preprotein translocase subunit SecG [K03075]
BARVI_08370: preprotein translocase subunit SecY [K03076]
BARVI_07545: signal peptidase [K03100; EC 3.4.21.89]
BARVI_07550: hypothetical protein [K03100; EC 3.4.21.89]
BARVI_01235: peptidase A8 [K03101; EC 3.4.23.36]
BARVI_12660: signal recognition particle [K03106; EC 3.6.5.4]
BARVI_12755: cell division protein FtsY [K03110]
BARVI_13065: preprotein translocase subunit YajC [K03210]
BARVI_03515: insertase [K03217]
BARVI_08000: preprotein translocase subunit SecD [K12257]

The pathway described above: Protein export - Barnesiella viscericola
KEGG pathway bvs03060
Class: Genetic Information Processing > Folding, sorting and degradation

The protein export is the active transport of proteins from the cytoplasm to the exterior of the cell, or to the periplasmic compartment in Gram-negative bacteria. The sec dependent pathway is the general protein export system that transports newly synthesized proteins into or across the cell membrane. The translocation channel is formed from a conserved trimeric membrane protein complex, called the Sec61/SecY complex. The twin-arginine translocation (Tat) pathway is another protein transport system that transports folded proteins in bacteria, archaea, and chloroplasts. Many Tat systems comprise three functionally different membrane proteins, TatA, TatB, and TatC, but TatA and TatE seem to have overlapping functions, with TatA having by far the more important role.
